Organism: Spirodela polyrhiza
Source: MapMan bin assignment (MapMan store resource 545)

Genes assigned to this bin (13):
spipo0g0042400, spipo0g0095000, spipo0g0174900, spipo13g0029800, spipo15g0020500, spipo15g0037500, spipo17g0001000, spipo17g0016600, spipo18g0019000, spipo19g0005100, spipo5g0066000, spipo8g0037600, spipo9g0002000

MapMan bin: RNA biosynthesis > transcriptional regulation > transcription factor (HSF)
Identifier: 15.5.13
Parent bin: RNA biosynthesis > transcriptional regulation
